Pathway: Carbon fixation pathways in prokaryotes - Hyphomicrobium sp. MC1
KEGG pathway hmc00720
Organism: Hyphomicrobium sp. MC1 (Prokaryotes > Bacteria > Alphaproteobacteria > Hyphomicrobium)
Derived from the reference map by orthology, which does not show that the pathway is active here.
Class: Metabolism > Energy metabolism

[Reductive citrate cycle (Arnon-Buchanan cycle) (module M00173, partly present)]
(1) Acetyl-CoA => Pyruvate. Reaction R01196 or R10866. No gene is listed for this step.
(2) Pyruvate => Phosphoenolpyruvate. ATP + Pyruvate + Orthophosphate <=> AMP + Phosphoenolpyruvate + Diphosphate (R00206, EC 2.7.9.1). Catalysed by pyruvate, orthophosphate dikinase: ppdK (HYPMC_2978).
(3) Phosphoenolpyruvate => Oxaloacetate. Orthophosphate + Oxaloacetate <=> H2O + Phosphoenolpyruvate + CO2 (R00345, EC 4.1.1.31). Catalysed by phosphoenolpyruvate carboxylase: HYPMC_4392.
(4) Oxaloacetate => (S)-Malate. (S)-Malate + NAD+ <=> Oxaloacetate + NADH + H+ (R00342, EC 1.1.1.37). Catalysed by malate dehydrogenase: mdh (HYPMC_4529).
(5) (S)-Malate <=> Fumarate. (S)-Malate <=> Fumarate + H2O (R01082, EC 4.2.1.2). Catalysed by fumarate hydratase, class II: fumC (HYPMC_3900).
(6) Fumarate <=> Succinate. Quinone + Succinate <=> Hydroquinone + Fumarate (R02164, EC 1.3.5.1). Catalysed by succinate dehydrogenase flavoprotein subunit: sdhA (HYPMC_4600); succinate dehydrogenase iron-sulfur subunit: sdhB (HYPMC_4603); succinate dehydrogenase cytochrome b subunit: sdhC (HYPMC_4598); succinate dehydrogenase membrane anchor subunit: HYPMC_4599.
(7) Succinate => Succinyl-CoA. ATP + Succinate + CoA <=> ADP + Orthophosphate + Succinyl-CoA (R00405, EC 6.2.1.5). Catalysed by succinyl-CoA synthetase alpha subunit: sucD (HYPMC_4526); succinyl-CoA synthetase beta subunit: sucC (HYPMC_4527).
(8) Succinyl-CoA => 2-Oxoglutarate. Reaction R01197. No gene is listed for this step.
(9) 2-Oxoglutarate => Isocitrate. Isocitrate + NADP+ <=> 2-Oxoglutarate + CO2 + NADPH + H+ (R00267, EC 1.1.1.42). Catalysed by isocitrate dehydrogenase: icd (HYPMC_1404).
(10) Isocitrate => cis-Aconitate. Isocitrate <=> cis-Aconitate + H2O (R01900, EC 4.2.1.3). Catalysed by aconitate hydratase: acnA (HYPMC_4584).
(11) cis-Aconitate => Citrate. Citrate <=> cis-Aconitate + H2O (R01325, EC 4.2.1.3). Catalysed by aconitate hydratase: acnA.
(12) Citrate => (3S)-Citryl-CoA. Reaction R01322. No gene is listed for this step.
(13) (3S)-Citryl-CoA => Oxaloacetate + Acetyl-CoA. Reaction R00354. No gene is listed for this step.

[Further reactions]
- Acetyl-CoA => Malonyl-CoA. ATP + Acetyl-CoA + HCO3- <=> ADP + Orthophosphate + Malonyl-CoA (R00742, EC 6.4.1.2). Catalysed by acetyl-CoA carboxylase, biotin carboxylase subunit: accC (HYPMC_3202); acetyl-CoA carboxylase carboxyl transferase subunit alpha: accA (HYPMC_4421); acetyl-CoA carboxylase carboxyl transferase subunit beta: HYPMC_0547; acetyl-CoA carboxylase biotin carboxyl carrier protein: accB (HYPMC_3201).
- (S)-Methylmalonyl-CoA => (R)-Methylmalonyl-CoA. (R)-Methylmalonyl-CoA <=> (S)-Methylmalonyl-CoA (R02765, EC 5.1.99.1). Catalysed by methylmalonyl-CoA/ethylmalonyl-CoA epimerase: epi (HYPMC_2882).
- (R)-Methylmalonyl-CoA <=> Succinyl-CoA (R00833, EC 5.4.99.2). Catalysed by methylmalonyl-CoA mutase: mutA (HYPMC_0886), mcmA (HYPMC_0878).
- L-Malyl-CoA <=> Acetyl-CoA + Glyoxylate (R00473, EC 4.1.3.24). Catalysed by malyl-CoA/(S)-citramalyl-CoA lyase: HYPMC_1941, mcl (HYPMC_4395).
- Propanoyl-CoA => L-erythro-3-Methylmalyl-CoA. Propanoyl-CoA + Glyoxylate <=> L-erythro-3-Methylmalyl-CoA (R00934, EC 4.1.3.24). Catalysed by malyl-CoA/(S)-citramalyl-CoA lyase: HYPMC_1941, mcl.
- L-erythro-3-Methylmalyl-CoA => 2-Methylfumaryl-CoA. L-erythro-3-Methylmalyl-CoA <=> 2-Methylfumaryl-CoA + H2O (R05076, EC 4.2.1.148). Catalysed by 2-methylfumaryl-CoA hydratase: meaC (HYPMC_4595).
- (3S)-Citramalyl-CoA <=> Acetyl-CoA + Pyruvate (R00237, EC 4.1.3.25). Catalysed by malyl-CoA/(S)-citramalyl-CoA lyase: HYPMC_1941, mcl.
- Acetoacetyl-CoA => Acetyl-CoA. 2 Acetyl-CoA <=> CoA + Acetoacetyl-CoA (R00238, EC 2.3.1.9). Catalysed by acetyl-CoA C-acetyltransferase: HYPMC_2195, phaA (HYPMC_4080), phaA (HYPMC_4284).
- Formate + Tetrahydrofolate => 10-Formyltetrahydrofolate. Tetrahydrofolate + Formate + ATP <=> ADP + Orthophosphate + 10-Formyltetrahydrofolate (R00943, EC 6.3.4.3). Catalysed by formate--tetrahydrofolate ligase: ftfL (HYPMC_4379).
- 10-Formyltetrahydrofolate => 5,10-Methenyltetrahydrofolate. 5,10-Methenyltetrahydrofolate + H2O <=> 10-Formyltetrahydrofolate + H+ (R01655, EC 3.5.4.9). Catalysed by methylenetetrahydrofolate dehydrogenase (NADP+) / methenyltetrahydrofolate cyclohydrolase: folD (HYPMC_2266), folD (HYPMC_4499).
- 5,10-Methenyltetrahydrofolate => 5,10-Methylenetetrahydrofolate. 5,10-Methylenetetrahydrofolate + NADP+ <=> 5,10-Methenyltetrahydrofolate + NADPH (R01220, EC 1.5.1.5). Catalysed by methylenetetrahydrofolate dehydrogenase (NADP+) / methenyltetrahydrofolate cyclohydrolase: folD.
- 5,10-Methylenetetrahydrofolate => 5-Methyltetrahydrofolate. 5-Methyltetrahydrofolate + NAD+ <=> 5,10-Methylenetetrahydrofolate + NADH + H+ (R07168, EC 1.5.1.54). Catalysed by methylenetetrahydrofolate reductase (NADH): metF (HYPMC_2119), metF (HYPMC_2268).
- Fumarate <=> Succinate. Fumarate + Coenzyme M + Coenzyme B <=> Succinate + Coenzyme M 7-mercaptoheptanoylthreonine-phosphate heterodisulfide (R10660, EC 1.3.4.1). Catalysed by fumarate reductase (CoM/CoB) subunit A: HYPMC_0241.
- Acetate => Acetyl-CoA. ATP + Acetate + CoA <=> AMP + Diphosphate + Acetyl-CoA (R00235, EC 6.2.1.1). Catalysed by acetyl-CoA synthetase: acs (HYPMC_4808), HYPMC_1937.
